# RNA processing > ribonuclease activities > RNA-dependent RNase P complex

Organism: Vanilla planifolia
Source: MapMan bin assignment (PLAZA 5.0)

RNA processing > ribonuclease activities > RNA-dependent RNase P complex > component POP1 (1):
- HPP92_010605

RNA processing > ribonuclease activities > RNA-dependent RNase P complex > component RPP38/POP3 (1):
- HPP92_012764

RNA processing > ribonuclease activities > RNA-dependent RNase P complex > component RPP29/POP4 (2):
- HPP92_015422
- HPP92_026974

RNA processing > ribonuclease activities > RNA-dependent RNase P complex > component RPP14/POP5 (1):
- HPP92_023794

RNA processing > ribonuclease activities > RNA-dependent RNase P complex > component RPP25/POP6 or RPP20/POP7 (8):
- HPP92_007937
- HPP92_008342
- HPP92_009607
- HPP92_022179
- HPP92_022199
- HPP92_024833
- HPP92_026627
- HPP92_028072

RNA processing > ribonuclease activities > RNA-dependent RNase P complex > component RPP21 (1):
HPP92_021782

Identifier: 16.6.3
Parent bin: RNA processing > ribonuclease activities
Child terms with annotated genes: RNA processing > ribonuclease activities > RNA-dependent RNase P complex > component POP1 (1); RNA processing > ribonuclease activities > RNA-dependent RNase P complex > component RPP38/POP3 (1); RNA processing > ribonuclease activities > RNA-dependent RNase P complex > component RPP29/POP4 (2); RNA processing > ribonuclease activities > RNA-dependent RNase P complex > component RPP14/POP5 (1); RNA processing > ribonuclease activities > RNA-dependent RNase P complex > component RPP25/POP6 or RPP20/POP7 (8); RNA processing > ribonuclease activities > RNA-dependent RNase P complex > component RPP21 (1)
